# FANhyb_rscf00000096.1.g00009.1 targets (part 1 of 3)

Organism: Fragaria x ananassa
Source: PlantRegMap
Method: promoter scan with the factor's binding motif, no further support

Genes with the motif in their promoter (2099):
FANhyb_icon00000042_a.1.g00002.1, FANhyb_icon00000057_a.1.g00001.1, FANhyb_icon00000148_a.1.g00001.1, FANhyb_icon00000155_a.1.g00001.1, FANhyb_icon00000171_a.1.g00001.1, FANhyb_icon00000184_a.1.g00001.1, FANhyb_icon00000224_a.1.g00001.1, FANhyb_icon00000253_a.1.g00001.1, FANhyb_icon00000260_a.1.g00001.1, FANhyb_icon00000274_a.1.g00001.1, FANhyb_icon00000300_a.1.g00001.1, FANhyb_icon00000332_a.1.g00001.1, FANhyb_icon00000349_a.1.g00001.1, FANhyb_icon00000350_a.1.g00001.1, FANhyb_icon00000352_a.1.g00001.1, FANhyb_icon00000376_a.1.g00001.1, FANhyb_icon00000525_a.1.g00001.1, FANhyb_icon00000542_a.1.g00001.1, FANhyb_icon00000554_a.1.g00001.1, FANhyb_icon00000567_a.1.g00001.1, FANhyb_icon00000681_a.1.g00001.1, FANhyb_icon00000712_a.1.g00001.1, FANhyb_icon00000732_a.1.g00001.1, FANhyb_icon00000800_a.1.g00001.1, FANhyb_icon00000814_a.1.g00001.1,
FANhyb_icon00000901_a.1.g00001.1, FANhyb_icon00001007_a.1.g00001.1, FANhyb_icon00001121_a.1.g00001.1, FANhyb_icon00001122_a.1.g00001.1, FANhyb_icon00001126_a.1.g00001.1, FANhyb_icon00001141_a.1.g00001.1, FANhyb_icon00001149_a.1.g00001.1, FANhyb_icon00001160_a.1.g00001.1, FANhyb_icon00001162_a.1.g00001.1, FANhyb_icon00001188_a.1.g00001.1, FANhyb_icon00001194_a.1.g00001.1, FANhyb_icon00001198_a.1.g00001.1, FANhyb_icon00001341_a.1.g00001.1, FANhyb_icon00001367_a.1.g00001.1, FANhyb_icon00001388_a.1.g00001.1, FANhyb_icon00001485_a.1.g00001.1, FANhyb_icon00001506_a.1.g00001.1, FANhyb_icon00001538_a.1.g00001.1, FANhyb_icon00001568_a.1.g00001.1, FANhyb_icon00001623_a.1.g00001.1, FANhyb_icon00001633_a.1.g00001.1, FANhyb_icon00001656_a.1.g00001.1, FANhyb_icon00001688_a.1.g00001.1, FANhyb_icon00001729_a.1.g00001.1, FANhyb_icon00001745_a.1.g00001.1,
FANhyb_icon00001774_a.1.g00001.1, FANhyb_icon00001807_a.1.g00001.1, FANhyb_icon00001887_a.1.g00001.1, FANhyb_icon00001906_a.1.g00001.1, FANhyb_icon00001941_a.1.g00001.1, FANhyb_icon00002048_a.1.g00001.1, FANhyb_icon00002049_a.1.g00002.1, FANhyb_icon00002083_a.1.g00001.1, FANhyb_icon00002088_a.1.g00001.1, FANhyb_icon00002155_a.1.g00001.1, FANhyb_icon00002186_a.1.g00001.1, FANhyb_icon00002262_a.1.g00001.1, FANhyb_icon00002276_a.1.g00001.1, FANhyb_icon00002339_a.1.g00001.1, FANhyb_icon00002491_a.1.g00001.1, FANhyb_icon00002494_a.1.g00001.1, FANhyb_icon00002494_a.1.g00002.1, FANhyb_icon00002663_a.1.g00001.1, FANhyb_icon00002685_a.1.g00001.1, FANhyb_icon00002772_a.1.g00001.1, FANhyb_icon00002865_a.1.g00001.1, FANhyb_icon00002878_a.1.g00002.1, FANhyb_icon00002927_a.1.g00001.1, FANhyb_icon00002962_a.1.g00001.1, FANhyb_icon00002977_a.1.g00001.1,
FANhyb_icon00002979_a.1.g00001.1, FANhyb_icon00003058_a.1.g00001.1, FANhyb_icon00003105_a.1.g00001.1, FANhyb_icon00003189_a.1.g00002.1, FANhyb_icon00003266_a.1.g00001.1, FANhyb_icon00003292_a.1.g00001.1, FANhyb_icon00003325_a.1.g00001.1, FANhyb_icon00003325_a.1.g00002.1, FANhyb_icon00003333_a.1.g00001.1, FANhyb_icon00003370_a.1.g00001.1, FANhyb_icon00003513_a.1.g00001.1, FANhyb_icon00003548_a.1.g00001.1, FANhyb_icon00003562_a.1.g00001.1, FANhyb_icon00003594_a.1.g00001.1, FANhyb_icon00003614_a.1.g00001.1, FANhyb_icon00003735_a.1.g00001.1, FANhyb_icon00003764_a.1.g00001.1, FANhyb_icon00003787_a.1.g00001.1, FANhyb_icon00003934_a.1.g00001.1, FANhyb_icon00003976_a.1.g00001.1, FANhyb_icon00004003_a.1.g00001.1, FANhyb_icon00004004_a.1.g00001.1, FANhyb_icon00004038_a.1.g00001.1, FANhyb_icon00004071_a.1.g00001.1, FANhyb_icon00004074_a.1.g00001.1,
FANhyb_icon00004106_a.1.g00001.1, FANhyb_icon00004107_a.1.g00001.1, FANhyb_icon00004126_a.1.g00001.1, FANhyb_icon00004171_a.1.g00001.1, FANhyb_icon00004429_a.1.g00001.1, FANhyb_icon00004433_a.1.g00001.1, FANhyb_icon00004457_a.1.g00001.1, FANhyb_icon00004463_a.1.g00001.1, FANhyb_icon00004483_a.1.g00001.1, FANhyb_icon00004613_a.1.g00001.1, FANhyb_icon00004619_a.1.g00001.1, FANhyb_icon00004649_a.1.g00001.1, FANhyb_icon00004659_a.1.g00001.1, FANhyb_icon00004675_a.1.g00001.1, FANhyb_icon00004981_a.1.g00001.1, FANhyb_icon00005012_a.1.g00001.1, FANhyb_icon00005101_a.1.g00002.1, FANhyb_icon00005105_a.1.g00001.1, FANhyb_icon00005130_a.1.g00001.1, FANhyb_icon00005155_a.1.g00001.1, FANhyb_icon00005162_a.1.g00001.1, FANhyb_icon00005170_a.1.g00001.1, FANhyb_icon00005178_a.1.g00001.1, FANhyb_icon00005202_a.1.g00001.1, FANhyb_icon00005221_a.1.g00001.1,
FANhyb_icon00005232_a.1.g00001.1, FANhyb_icon00005390_a.1.g00001.1, FANhyb_icon00005732_a.1.g00001.1, FANhyb_icon00005817_a.1.g00001.1, FANhyb_icon00005887_a.1.g00001.1, FANhyb_icon00005983_a.1.g00001.1, FANhyb_icon00005994_a.1.g00001.1, FANhyb_icon00006006_a.1.g00001.1, FANhyb_icon00006060_a.1.g00001.1, FANhyb_icon00006147_a.1.g00001.1, FANhyb_icon00006163_a.1.g00001.1, FANhyb_icon00006225_a.1.g00001.1, FANhyb_icon00006307_a.1.g00001.1, FANhyb_icon00006396_a.1.g00001.1, FANhyb_icon00006493_a.1.g00001.1, FANhyb_icon00006642_a.1.g00001.1, FANhyb_icon00006712_a.1.g00001.1, FANhyb_icon00006898_a.1.g00001.1, FANhyb_icon00006898_a.1.g00002.1, FANhyb_icon00006958_a.1.g00001.1, FANhyb_icon00006969_a.1.g00001.1, FANhyb_icon00007122_a.1.g00001.1, FANhyb_icon00007132_a.1.g00001.1, FANhyb_icon00007204_a.1.g00002.1, FANhyb_icon00007253_a.1.g00001.1,
FANhyb_icon00007265_a.1.g00001.1, FANhyb_icon00007275_a.1.g00001.1, FANhyb_icon00007310_a.1.g00001.1, FANhyb_icon00007313_a.1.g00001.1, FANhyb_icon00007378_a.1.g00001.1, FANhyb_icon00007464_a.1.g00001.1, FANhyb_icon00007556_a.1.g00001.1, FANhyb_icon00007679_a.1.g00001.1, FANhyb_icon00007862_a.1.g00001.1, FANhyb_icon00008015_a.1.g00001.1, FANhyb_icon00008079_a.1.g00001.1, FANhyb_icon00008268_a.1.g00001.1, FANhyb_icon00008321_a.1.g00001.1, FANhyb_icon00008443_a.1.g00001.1, FANhyb_icon00008464_a.1.g00001.1, FANhyb_icon00008688_a.1.g00001.1, FANhyb_icon00008746_a.1.g00001.1, FANhyb_icon00008786_a.1.g00001.1, FANhyb_icon00008826_a.1.g00001.1, FANhyb_icon00008860_a.1.g00001.1, FANhyb_icon00008959_a.1.g00001.1, FANhyb_icon00008966_a.1.g00001.1, FANhyb_icon00008984_a.1.g00001.1, FANhyb_icon00009014_a.1.g00001.1, FANhyb_icon00009019_a.1.g00001.1,
FANhyb_icon00009071_a.1.g00001.1, FANhyb_icon00009074_a.1.g00001.1, FANhyb_icon00009096_a.1.g00001.1, FANhyb_icon00009120_a.1.g00001.1, FANhyb_icon00009249_a.1.g00001.1, FANhyb_icon00009307_a.1.g00001.1, FANhyb_icon00009310_a.1.g00001.1, FANhyb_icon00009589_a.1.g00001.1, FANhyb_icon00009699_a.1.g00001.1, FANhyb_icon00009730_a.1.g00001.1, FANhyb_icon00009766_a.1.g00001.1, FANhyb_icon00009774_a.1.g00001.1, FANhyb_icon00010011_a.1.g00001.1, FANhyb_icon00010017_a.1.g00001.1, FANhyb_icon00010018_a.1.g00001.1, FANhyb_icon00010038_a.1.g00001.1, FANhyb_icon00010062_a.1.g00001.1, FANhyb_icon00010082_a.1.g00001.1, FANhyb_icon00010239_a.1.g00001.1, FANhyb_icon00010320_a.1.g00001.1, FANhyb_icon00010342_a.1.g00001.1, FANhyb_icon00010346_a.1.g00001.1, FANhyb_icon00010413_a.1.g00001.1, FANhyb_icon00010435_a.1.g00001.1, FANhyb_icon00010469_a.1.g00001.1,
FANhyb_icon00010543_a.1.g00001.1, FANhyb_icon00010705_a.1.g00001.1, FANhyb_icon00010720_a.1.g00001.1, FANhyb_icon00010857_a.1.g00001.1, FANhyb_icon00010947_a.1.g00001.1, FANhyb_icon00010973_a.1.g00001.1, FANhyb_icon00010979_a.1.g00001.1, FANhyb_icon00011024_a.1.g00001.1, FANhyb_icon00011029_a.1.g00001.1, FANhyb_icon00011052_a.1.g00001.1, FANhyb_icon00011079_a.1.g00001.1, FANhyb_icon00011367_a.1.g00001.1, FANhyb_icon00011452_a.1.g00001.1, FANhyb_icon00011467_a.1.g00001.1, FANhyb_icon00011498_a.1.g00001.1, FANhyb_icon00011616_a.1.g00001.1, FANhyb_icon00011691_a.1.g00001.1, FANhyb_icon00011746_a.1.g00001.1, FANhyb_icon00011926_a.1.g00001.1, FANhyb_icon00011989_a.1.g00001.1, FANhyb_icon00012134_a.1.g00001.1, FANhyb_icon00012135_a.1.g00001.1, FANhyb_icon00012194_a.1.g00001.1, FANhyb_icon00012203_a.1.g00001.1, FANhyb_icon00012316_a.1.g00001.1,
FANhyb_icon00012439_a.1.g00001.1, FANhyb_icon00012477_a.1.g00001.1, FANhyb_icon00012484_a.1.g00001.1, FANhyb_icon00012557_a.1.g00001.1, FANhyb_icon00012562_a.1.g00001.1, FANhyb_icon00012568_a.1.g00001.1, FANhyb_icon00012577_a.1.g00001.1, FANhyb_icon00012630_a.1.g00001.1, FANhyb_icon00012712_a.1.g00001.1, FANhyb_icon00012792_a.1.g00001.1, FANhyb_icon00012816_a.1.g00001.1, FANhyb_icon00012914_a.1.g00001.1, FANhyb_icon00012937_a.1.g00001.1, FANhyb_icon00012965_a.1.g00001.1, FANhyb_icon00013001_a.1.g00001.1, FANhyb_icon00013041_a.1.g00001.1, FANhyb_icon00013105_a.1.g00001.1, FANhyb_icon00013153_a.1.g00001.1, FANhyb_icon00013154_a.1.g00001.1, FANhyb_icon00013202_a.1.g00001.1, FANhyb_icon00013319_a.1.g00001.1, FANhyb_icon00013356_a.1.g00001.1, FANhyb_icon00013471_a.1.g00001.1, FANhyb_icon00013480_a.1.g00001.1, FANhyb_icon00013514_a.1.g00001.1,
FANhyb_icon00013544_a.1.g00001.1, FANhyb_icon00013571_a.1.g00001.1, FANhyb_icon00013579_a.1.g00001.1, FANhyb_icon00013585_a.1.g00001.1, FANhyb_icon00013589_a.1.g00001.1, FANhyb_icon00013612_a.1.g00001.1, FANhyb_icon00013644_a.1.g00001.1, FANhyb_icon00013723_a.1.g00001.1, FANhyb_icon00013737_a.1.g00001.1, FANhyb_icon00013797_a.1.g00001.1, FANhyb_icon00013818_a.1.g00001.1, FANhyb_icon00013917_a.1.g00001.1, FANhyb_icon00014006_a.1.g00001.1, FANhyb_icon00014043_a.1.g00001.1, FANhyb_icon00014045_a.1.g00001.1, FANhyb_icon00014126_a.1.g00001.1, FANhyb_icon00014330_a.1.g00001.1, FANhyb_icon00014362_a.1.g00001.1, FANhyb_icon00014454_a.1.g00001.1, FANhyb_icon00014643_a.1.g00001.1, FANhyb_icon00014685_a.1.g00001.1, FANhyb_icon00014818_a.1.g00001.1, FANhyb_icon00014887_a.1.g00001.1, FANhyb_icon00014954_a.1.g00001.1, FANhyb_icon00015136_a.1.g00001.1,
FANhyb_icon00015339_a.1.g00001.1, FANhyb_icon00015447_a.1.g00001.1, FANhyb_icon00015492_a.1.g00001.1, FANhyb_icon00015514_a.1.g00001.1, FANhyb_icon00015703_a.1.g00001.1, FANhyb_icon00015715_a.1.g00001.1, FANhyb_icon00015853_a.1.g00001.1, FANhyb_icon00015967_a.1.g00001.1, FANhyb_icon00015978_a.1.g00001.1, FANhyb_icon00015989_a.1.g00001.1, FANhyb_icon00016012_a.1.g00001.1, FANhyb_icon00016142_a.1.g00001.1, FANhyb_icon00016173_a.1.g00001.1, FANhyb_icon00016203_a.1.g00001.1, FANhyb_icon00016258_a.1.g00001.1, FANhyb_icon00016359_a.1.g00001.1, FANhyb_icon00016408_a.1.g00001.1, FANhyb_icon00016461_a.1.g00001.1, FANhyb_icon00016512_a.1.g00001.1, FANhyb_icon00016522_a.1.g00001.1, FANhyb_icon00016615_a.1.g00001.1, FANhyb_icon00016618_a.1.g00001.1, FANhyb_icon00016641_a.1.g00001.1, FANhyb_icon00016645_a.1.g00001.1, FANhyb_icon00016709_a.1.g00001.1,
FANhyb_icon00016718_a.1.g00001.1, FANhyb_icon00017110_a.1.g00001.1, FANhyb_icon00017172_a.1.g00001.1, FANhyb_icon00017274_a.1.g00001.1, FANhyb_icon00017308_a.1.g00001.1, FANhyb_icon00017497_a.1.g00001.1, FANhyb_icon00017573_a.1.g00001.1, FANhyb_icon00018005_a.1.g00001.1, FANhyb_icon00018042_a.1.g00001.1, FANhyb_icon00018133_a.1.g00001.1, FANhyb_icon00018223_a.1.g00001.1, FANhyb_icon00018234_a.1.g00001.1, FANhyb_icon00018294_a.1.g00002.1, FANhyb_icon00018485_a.1.g00001.1, FANhyb_icon00018532_a.1.g00001.1, FANhyb_icon00018781_a.1.g00001.1, FANhyb_icon00018794_a.1.g00001.1, FANhyb_icon00018805_a.1.g00001.1, FANhyb_icon00018839_a.1.g00001.1, FANhyb_icon00018896_a.1.g00001.1, FANhyb_icon00018916_a.1.g00001.1, FANhyb_icon00018972_a.1.g00001.1, FANhyb_icon00019090_a.1.g00001.1, FANhyb_icon00019179_a.1.g00001.1, FANhyb_icon00019242_a.1.g00001.1,
FANhyb_icon00019300_a.1.g00001.1, FANhyb_icon00019320_a.1.g00001.1, FANhyb_icon00019421_a.1.g00001.1, FANhyb_icon00019531_a.1.g00001.1, FANhyb_icon00019632_a.1.g00001.1, FANhyb_icon00019654_a.1.g00001.1, FANhyb_icon00019711_a.1.g00001.1, FANhyb_icon00019717_a.1.g00001.1, FANhyb_icon00019755_a.1.g00001.1, FANhyb_icon00019786_a.1.g00001.1, FANhyb_icon00020042_a.1.g00001.1, FANhyb_icon00020073_a.1.g00001.1, FANhyb_icon00020114_a.1.g00001.1, FANhyb_icon00020153_a.1.g00001.1, FANhyb_icon00020203_a.1.g00001.1, FANhyb_icon00020325_a.1.g00001.1, FANhyb_icon00020362_a.1.g00001.1, FANhyb_icon00020394_a.1.g00001.1, FANhyb_icon00020477_a.1.g00001.1, FANhyb_icon00020485_a.1.g00001.1, FANhyb_icon00020505_a.1.g00001.1, FANhyb_icon00020516_a.1.g00001.1, FANhyb_icon00020754_a.1.g00001.1, FANhyb_icon00020813_a.1.g00001.1, FANhyb_icon00020861_a.1.g00001.1,
FANhyb_icon00020976_a.1.g00001.1, FANhyb_icon00021071_a.1.g00001.1, FANhyb_icon00021114_a.1.g00001.1, FANhyb_icon00021217_a.1.g00001.1, FANhyb_icon00021370_a.1.g00001.1, FANhyb_icon00021425_a.1.g00001.1, FANhyb_icon00021477_a.1.g00001.1, FANhyb_icon00021497_a.1.g00001.1, FANhyb_icon00021801_a.1.g00001.1, FANhyb_icon00021866_a.1.g00001.1, FANhyb_icon00022015_a.1.g00001.1, FANhyb_icon00022095_a.1.g00001.1, FANhyb_icon00022141_a.1.g00001.1, FANhyb_icon00022197_a.1.g00001.1, FANhyb_icon00022343_a.1.g00001.1, FANhyb_icon00022497_a.1.g00001.1, FANhyb_icon00022545_a.1.g00001.1, FANhyb_icon00022632_a.1.g00001.1, FANhyb_icon00022889_a.1.g00001.1, FANhyb_icon00022969_a.1.g00001.1, FANhyb_icon00023115_a.1.g00001.1, FANhyb_icon00023316_a.1.g00001.1, FANhyb_icon00023367_a.1.g00001.1, FANhyb_icon00023393_a.1.g00001.1, FANhyb_icon00023471_a.1.g00001.1,
FANhyb_icon00023507_a.1.g00001.1, FANhyb_icon00023885_a.1.g00001.1, FANhyb_icon00023935_a.1.g00001.1, FANhyb_icon00023946_a.1.g00001.1, FANhyb_icon00023990_a.1.g00001.1, FANhyb_icon00024078_a.1.g00001.1, FANhyb_icon00024211_a.1.g00001.1, FANhyb_icon00024300_a.1.g00001.1, FANhyb_icon00024413_a.1.g00001.1, FANhyb_icon00024430_a.1.g00001.1, FANhyb_icon00024491_a.1.g00001.1, FANhyb_icon00024516_a.1.g00001.1, FANhyb_icon00024541_a.1.g00001.1, FANhyb_icon00024677_a.1.g00002.1, FANhyb_icon00024741_a.1.g00001.1, FANhyb_icon00024795_a.1.g00002.1, FANhyb_icon00024891_a.1.g00001.1, FANhyb_icon00024892_a.1.g00001.1, FANhyb_icon00024927_a.1.g00001.1, FANhyb_icon00024974_a.1.g00001.1, FANhyb_icon00025017_a.1.g00001.1, FANhyb_icon00025068_a.1.g00001.1, FANhyb_icon00025097_a.1.g00001.1, FANhyb_icon00025121_a.1.g00001.1, FANhyb_icon00025265_a.1.g00001.1,
FANhyb_icon00025398_a.1.g00001.1, FANhyb_icon00025524_a.1.g00001.1, FANhyb_icon00025576_a.1.g00001.1, FANhyb_icon00025650_a.1.g00001.1, FANhyb_icon00025781_a.1.g00001.1, FANhyb_icon00025866_a.1.g00001.1, FANhyb_icon00025973_a.1.g00001.1, FANhyb_icon00026065_a.1.g00001.1, FANhyb_icon00026111_a.1.g00001.1, FANhyb_icon00026114_a.1.g00001.1, FANhyb_icon00026308_a.1.g00001.1, FANhyb_icon00026334_a.1.g00001.1, FANhyb_icon00026417_a.1.g00001.1, FANhyb_icon00026422_a.1.g00001.1, FANhyb_icon00026536_a.1.g00001.1, FANhyb_icon00026575_a.1.g00001.1, FANhyb_icon00026674_a.1.g00001.1, FANhyb_icon00026740_a.1.g00001.1, FANhyb_icon00027467_a.1.g00001.1, FANhyb_icon00027520_a.1.g00001.1, FANhyb_icon00027585_a.1.g00001.1, FANhyb_icon00027591_a.1.g00001.1, FANhyb_icon00027690_a.1.g00001.1, FANhyb_icon00027726_a.1.g00001.1, FANhyb_icon00027803_a.1.g00001.1,
FANhyb_icon00027858_a.1.g00001.1, FANhyb_icon00027876_a.1.g00001.1, FANhyb_icon00027982_a.1.g00001.1, FANhyb_icon00028042_a.1.g00001.1, FANhyb_icon00028060_a.1.g00001.1, FANhyb_icon00028083_a.1.g00001.1, FANhyb_icon00028103_a.1.g00001.1, FANhyb_icon00028240_a.1.g00001.1, FANhyb_icon00028240_a.1.g00002.1, FANhyb_icon00028264_a.1.g00001.1, FANhyb_icon00028264_a.1.g00002.1, FANhyb_icon00028550_a.1.g00001.1, FANhyb_icon00028952_a.1.g00001.1, FANhyb_icon00028966_a.1.g00001.1, FANhyb_icon00029044_a.1.g00001.1, FANhyb_icon00029114_a.1.g00001.1, FANhyb_icon00029167_a.1.g00001.1, FANhyb_icon00029265_a.1.g00001.1, FANhyb_icon00029560_a.1.g00001.1, FANhyb_icon00029657_a.1.g00001.1, FANhyb_icon00029947_a.1.g00001.1, FANhyb_icon00030326_a.1.g00001.1, FANhyb_icon00030355_a.1.g00001.1, FANhyb_icon00030429_a.1.g00001.1, FANhyb_icon00030566_a.1.g00001.1,
FANhyb_icon00030588_a.1.g00001.1, FANhyb_icon00030814_a.1.g00001.1, FANhyb_icon00030874_a.1.g00001.1, FANhyb_icon00030933_a.1.g00001.1, FANhyb_icon00030990_a.1.g00001.1, FANhyb_icon00031022_a.1.g00001.1, FANhyb_icon00031068_a.1.g00001.1, FANhyb_icon00031178_a.1.g00001.1, FANhyb_icon00031590_a.1.g00001.1, FANhyb_icon00031986_a.1.g00001.1, FANhyb_icon00032084_a.1.g00001.1, FANhyb_icon00032098_a.1.g00001.1, FANhyb_icon00032142_a.1.g00001.1, FANhyb_icon00032369_a.1.g00001.1, FANhyb_icon00032732_a.1.g00001.1, FANhyb_icon00032842_a.1.g00001.1, FANhyb_icon00032883_a.1.g00001.1, FANhyb_icon00032901_a.1.g00001.1, FANhyb_icon00032953_a.1.g00001.1, FANhyb_icon00033217_a.1.g00001.1, FANhyb_icon00033373_a.1.g00001.1, FANhyb_icon00033377_a.1.g00001.1, FANhyb_icon00033434_a.1.g00001.1, FANhyb_icon00033739_a.1.g00001.1, FANhyb_icon00034277_a.1.g00001.1,
FANhyb_icon00034367_a.1.g00001.1, FANhyb_icon00034386_a.1.g00001.1, FANhyb_icon00034426_a.1.g00001.1, FANhyb_icon00034859_a.1.g00001.1, FANhyb_icon00034860_a.1.g00001.1, FANhyb_icon00034913_a.1.g00001.1, FANhyb_icon00035017_a.1.g00001.1, FANhyb_icon00035043_a.1.g00001.1, FANhyb_icon00035230_a.1.g00001.1, FANhyb_icon00035326_a.1.g00001.1, FANhyb_icon00035440_a.1.g00001.1, FANhyb_icon00036220_a.1.g00001.1, FANhyb_icon00036362_a.1.g00001.1, FANhyb_icon00036383_a.1.g00001.1, FANhyb_icon00036441_a.1.g00001.1, FANhyb_icon00036474_a.1.g00001.1, FANhyb_icon00036615_a.1.g00001.1, FANhyb_icon00036674_a.1.g00001.1, FANhyb_icon00036743_a.1.g00001.1, FANhyb_icon00036752_a.1.g00001.1, FANhyb_icon00036841_a.1.g00002.1, FANhyb_icon00036905_a.1.g00001.1, FANhyb_icon00036906_a.1.g00001.1, FANhyb_icon00037159_a.1.g00001.1, FANhyb_icon00037293_a.1.g00001.1,
FANhyb_icon00037554_a.1.g00001.1, FANhyb_icon00037617_a.1.g00001.1, FANhyb_icon00037638_a.1.g00001.1, FANhyb_icon00037712_a.1.g00001.1, FANhyb_icon00038009_a.1.g00001.1, FANhyb_icon00038198_a.1.g00001.1, FANhyb_icon00038393_a.1.g00001.1, FANhyb_icon00038607_a.1.g00001.1, FANhyb_icon00038614_a.1.g00001.1, FANhyb_icon00038626_a.1.g00001.1, FANhyb_icon00038643_a.1.g00001.1, FANhyb_icon00038668_a.1.g00001.1, FANhyb_icon00038804_a.1.g00001.1, FANhyb_icon00038916_a.1.g00001.1, FANhyb_icon00039030_a.1.g00001.1, FANhyb_icon00039083_a.1.g00001.1, FANhyb_icon00039089_a.1.g00001.1, FANhyb_icon00039342_a.1.g00001.1, FANhyb_icon00039414_a.1.g00001.1, FANhyb_icon00039720_a.1.g00001.1, FANhyb_icon00039969_a.1.g00001.1, FANhyb_icon00040024_a.1.g00001.1, FANhyb_icon00040081_a.1.g00001.1, FANhyb_icon00040114_a.1.g00001.1, FANhyb_icon00040178_a.1.g00001.1,
FANhyb_icon00040349_a.1.g00001.1, FANhyb_icon00040425_a.1.g00001.1, FANhyb_icon00040599_a.1.g00001.1, FANhyb_icon00040719_a.1.g00002.1, FANhyb_icon00040797_a.1.g00002.1, FANhyb_icon00041043_a.1.g00001.1, FANhyb_icon00041176_a.1.g00001.1, FANhyb_icon00041365_a.1.g00001.1, FANhyb_icon00041545_a.1.g00001.1, FANhyb_icon00041777_a.1.g00001.1, FANhyb_icon00041781_a.1.g00001.1, FANhyb_icon00041790_a.1.g00001.1, FANhyb_icon00042056_a.1.g00001.1, FANhyb_icon00042080_a.1.g00001.1, FANhyb_icon00042178_a.1.g00001.1, FANhyb_icon00042521_a.1.g00001.1, FANhyb_icon00042861_a.1.g00001.1, FANhyb_icon00042941_a.1.g00001.1, FANhyb_icon00042950_a.1.g00001.1, FANhyb_icon00043079_a.1.g00001.1, FANhyb_icon00043353_a.1.g00001.1, FANhyb_icon00043365_a.1.g00001.1, FANhyb_icon00043506_a.1.g00001.1, FANhyb_icon00043515_a.1.g00001.1, FANhyb_icon00043606_a.1.g00001.1,
FANhyb_icon00043615_a.1.g00001.1, FANhyb_icon00043649_a.1.g00001.1, FANhyb_icon00043653_a.1.g00001.1, FANhyb_icon00043788_a.1.g00001.1, FANhyb_icon00043900_a.1.g00001.1, FANhyb_icon00043957_a.1.g00001.1, FANhyb_icon00043993_a.1.g00001.1, FANhyb_icon00044114_a.1.g00001.1, FANhyb_icon00044190_a.1.g00001.1, FANhyb_icon00044342_a.1.g00001.1, FANhyb_icon00044552_a.1.g00001.1, FANhyb_icon00044887_a.1.g00001.1, FANhyb_icon00044998_a.1.g00001.1, FANhyb_icon00045012_a.1.g00001.1, FANhyb_icon00045106_a.1.g00001.1, FANhyb_icon00045389_a.1.g00001.1, FANhyb_icon00045577_a.1.g00001.1, FANhyb_icon00045661_a.1.g00001.1, FANhyb_icon00045666_a.1.g00001.1, FANhyb_icon00045805_a.1.g00001.1, FANhyb_icon00046026_a.1.g00001.1, FANhyb_icon00046087_a.1.g00001.1, FANhyb_icon00046137_a.1.g00001.1, FANhyb_icon00046239_a.1.g00001.1, FANhyb_icon00046442_a.1.g00001.1,
FANhyb_icon00046565_a.1.g00001.1, FANhyb_icon00046596_a.1.g00001.1, FANhyb_icon00046648_a.1.g00001.1, FANhyb_icon00046779_a.1.g00001.1, FANhyb_icon00047099_a.1.g00001.1, FANhyb_icon00047191_a.1.g00001.1, FANhyb_icon00047378_a.1.g00001.1, FANhyb_icon00047386_a.1.g00001.1, FANhyb_icon00047389_a.1.g00001.1, FANhyb_icon00047476_a.1.g00001.1, FANhyb_icon00047529_a.1.g00001.1, FANhyb_icon00048013_a.1.g00001.1, FANhyb_icon00048081_a.1.g00001.1, FANhyb_icon00048213_a.1.g00001.1, FANhyb_icon00048307_a.1.g00001.1, FANhyb_icon00048886_a.1.g00001.1, FANhyb_icon00049041_a.1.g00001.1, FANhyb_icon00049298_a.1.g00001.1, FANhyb_icon00049934_a.1.g00001.1, FANhyb_icon00050107_a.1.g00002.1, FANhyb_icon00050110_a.1.g00001.1, FANhyb_icon00050251_a.1.g00001.1, FANhyb_icon00050307_a.1.g00001.1, FANhyb_icon00050361_a.1.g00001.1, FANhyb_icon00050784_a.1.g00001.1,
FANhyb_icon00050788_a.1.g00001.1, FANhyb_icon00050933_a.1.g00001.1, FANhyb_icon00050943_a.1.g00001.1, FANhyb_icon00051044_a.1.g00001.1, FANhyb_icon00051073_a.1.g00001.1, FANhyb_icon00051094_a.1.g00001.1, FANhyb_icon00051144_a.1.g00001.1, FANhyb_icon00051216_a.1.g00001.1, FANhyb_icon00051398_a.1.g00001.1, FANhyb_icon00051423_a.1.g00001.1, FANhyb_icon00051700_a.1.g00001.1, FANhyb_icon00051727_a.1.g00001.1, FANhyb_icon00052223_a.1.g00001.1, FANhyb_icon00052460_a.1.g00001.1, FANhyb_icon00052593_a.1.g00001.1, FANhyb_icon00052594_a.1.g00001.1, FANhyb_icon00052606_a.1.g00001.1, FANhyb_icon00052750_a.1.g00001.1, FANhyb_icon00052997_a.1.g00001.1, FANhyb_icon00053155_a.1.g00001.1, FANhyb_icon00053215_a.1.g00001.1, FANhyb_icon00053341_a.1.g00001.1, FANhyb_icon00053345_a.1.g00001.1, FANhyb_icon00053370_a.1.g00001.1, FANhyb_icon00053861_a.1.g00001.1,
FANhyb_icon00053909_a.1.g00001.1, FANhyb_icon00053990_a.1.g00001.1, FANhyb_icon00054194_a.1.g00001.1, FANhyb_icon00054218_a.1.g00001.1, FANhyb_icon00054504_a.1.g00001.1, FANhyb_icon00054513_a.1.g00001.1, FANhyb_icon00054542_a.1.g00001.1, FANhyb_icon00054918_a.1.g00001.1, FANhyb_icon00055479_a.1.g00001.1, FANhyb_icon00055697_a.1.g00001.1, FANhyb_icon00055746_a.1.g00001.1, FANhyb_icon00055807_a.1.g00001.1, FANhyb_icon00055928_a.1.g00001.1, FANhyb_icon00056046_a.1.g00001.1, FANhyb_icon00056291_a.1.g00001.1, FANhyb_icon00056394_a.1.g00001.1, FANhyb_icon00056564_a.1.g00001.1, FANhyb_icon00056817_a.1.g00001.1, FANhyb_icon00056857_a.1.g00001.1, FANhyb_icon00056998_a.1.g00001.1, FANhyb_icon00057595_a.1.g00001.1, FANhyb_icon00057601_a.1.g00001.1, FANhyb_icon00058822_a.1.g00001.1, FANhyb_icon00059039_a.1.g00001.1, FANhyb_icon00059454_a.1.g00001.1,
FANhyb_icon00059728_a.1.g00001.1, FANhyb_icon00059834_a.1.g00001.1, FANhyb_icon00060200_a.1.g00001.1, FANhyb_icon00060200_a.1.g00002.1, FANhyb_icon00060251_a.1.g00001.1, FANhyb_icon00060300_a.1.g00001.1, FANhyb_icon00060335_a.1.g00001.1, FANhyb_icon00061124_a.1.g00001.1, FANhyb_icon00061390_a.1.g00001.1, FANhyb_icon00061897_a.1.g00001.1, FANhyb_icon00062689_a.1.g00001.1, FANhyb_icon00063054_a.1.g00001.1, FANhyb_icon00063424_a.1.g00001.1, FANhyb_icon00063435_a.1.g00001.1, FANhyb_icon00063649_a.1.g00001.1, FANhyb_icon00063758_a.1.g00001.1, FANhyb_icon00065555_a.1.g00002.1, FANhyb_icon00065871_a.1.g00001.1, FANhyb_icon00065871_a.1.g00002.1, FANhyb_icon00065919_a.1.g00001.1, FANhyb_icon13339973_r.1.g00001.1, FANhyb_icon13350301_o.1.g00001.1, FANhyb_icon13385899_s.1.g00001.1, FANhyb_icon13417369_s.1.g00001.1, FANhyb_icon13434559_s.1.g00001.1,
FANhyb_icon13469229_o.1.g00001.1, FANhyb_icon13477969_s.1.g00001.1, FANhyb_icon13523235_r.1.g00001.1, FANhyb_icon13533421_s.1.g00001.1, FANhyb_icon13582513_r.1.g00001.1, FANhyb_icon13586797_o.1.g00001.1, FANhyb_icon13613023_r.1.g00001.1, FANhyb_icon13620707_s.1.g00001.1, FANhyb_icon13625729_r.1.g00001.1, FANhyb_icon13651491_s.1.g00001.1, FANhyb_icon13713569_s.1.g00001.1, FANhyb_icon13726475_r.1.g00001.1, FANhyb_icon13824183_s.1.g00001.1, FANhyb_icon13824185_s.1.g00001.1, FANhyb_icon13939383_r.1.g00001.1, FANhyb_icon13952237_o.1.g00001.1, FANhyb_icon13994073_r.1.g00001.1, FANhyb_icon14015867_r.1.g00001.1, FANhyb_icon14049621_s.1.g00001.1, FANhyb_icon14059253_s.1.g00001.1, FANhyb_icon14101313_s.1.g00001.1, FANhyb_icon14124793_r.1.g00001.1, FANhyb_icon14164831_o.1.g00001.1, FANhyb_icon14189489_r.1.g00001.1, FANhyb_icon14203573_s.1.g00001.1
